LPS core biosynthesis in Shewanella algae

Class: Bacterial outer membrane biogenesis. Proteins placed by automatic annotation (unreviewed entries).

Member: D-glycero-beta-D-manno-heptose 1-phosphate adenylyltransferase (EC 2.7.7.70); D-glycero-beta-D-manno-heptose-7-phosphate kinase (EC 2.7.1.167). Genes: hldE (NCTC10738_00775, A0A379Z203)
  D-glycero-beta-D-manno-heptose 1-phosphate + ATP + H(+) = ADP-D-glycero-beta-D-manno-heptose + diphosphate [RHEA:27465]
  D-glycero-beta-D-manno-heptose 7-phosphate + ATP = D-glycero-beta-D-manno-heptose 1,7-bisphosphate + ADP + H(+) [RHEA:27473]
Member: lipid IVA 3-deoxy-D-manno-octulosonic acid transferase (EC 2.4.99.12). Genes: waaA (NCTC10738_01617, A0A379ZHZ4)
  lipid IVA (E. coli) + CMP-3-deoxy-beta-D-manno-octulosonate = alpha-Kdo-(2->6)-lipid IVA (E. coli) + CMP + H(+) [RHEA:28066]
Member: 3-deoxy-D-manno-octulosonic acid kinase (EC 2.7.1.166). Genes: kdkA (NCTC10738_01616, A0A379ZIK9)
  an alpha-Kdo-(2->6)-lipid IVA + ATP = a 4-O-phospho-alpha-Kdo-(2->6)-lipid IVA + ADP + H(+) [RHEA:74271]
